# Maturity onset diabetes of the young - Cricetulus griseus (Chinese hamster)
KEGG pathway cge04950
Organism: Cricetulus griseus (Chinese hamster) (Eukaryotes > Animals > Mammals > Rodents)
Genes are placed on KEGG's reference pathway by orthology. The organism may not use every step.
Class: Human Diseases > Endocrine and metabolic disease

About 2-5% of type II diabetic patients suffer from a monogenic disease with autosomal dominant inheritance. This monogenic form of type II diabetes is called maturity onset diabetes of the young (MODY). We now know that MODY is caused by heterozygous mutations in at least five genes encoding transcription factors: HNF4alpha (MODY1), HNF1alpha (MODY3), PDX1 (MODY4), HNF1beta (MODY5) and NEUROD1 (MODY6). MODY2, which is so far the only subtype not related to a transcription factor, is caused by mutations in the glucokinase gene. Mutations of MODY transcription factor genes lead to abnormal expression of genes involved in pancreatic islet development and metabolism.

[Interactions and regulation (reference wiring, genes placed by orthology)]
- Hhex acts indirectly on Pdx1.
- Pdx1 induces expression of Nr5a2.
- Mnx1 acts indirectly on Pdx1.
- Onecut1 induces expression of Pdx1.
- Onecut1 induces expression of Hnf1b and Neurog3.
- Neurog3 induces expression of 113836349 [NKX2-2], Pax6, Pax4 and Neurod1.
- 113836349 [NKX2-2] acts indirectly on 100772326 [NKX6-1].
- Hes1 inhibits Neurog3.
- Foxa2 induces expression of Pdx1.
- Pdx1 induces expression of 100772326 [NKX6-1] and Hnf4a.
- Hnf4a induces expression of Pklr and Slc2a2.
- 113834505 [MAFA] induces expression of Pdx1 and Ins.
- Pax6 induces expression of Pdx1, Iapp, Gck and Ins.
- Hnf1a induces expression of Hnf4a, Hnf4g and 113837299 [FOXA3].
- 113836349 [NKX2-2] induces expression of Ins, Gck and Iapp.
- Neurod1 induces expression of Ins, Gck and Iapp.

[Genes]
- Ins (100760716): insulin [K04526]
- Hes1 (100752756): transcription factor HES-1 isoform X2 [K06054]
- Hnf4a (100770083): hepatocyte nuclear factor 4-alpha isoform X1 [K07292]
- Slc2a2 (100750908): solute carrier family 2, facilitated glucose transporter member 2 isoform X2 [K07593]
- Pdx1 (100757561): pancreas/duodenum homeobox protein 1 [K07594]
- 113834505: transcription factor MafA [K07595]
- Hhex (100751343): hematopoietically-expressed homeobox protein HHEX isoform X2 [K08024]
- Mnx1 (100751599): motor neuron and pancreas homeobox protein 1 isoform X2 [K08025]
- Onecut1 (100765766): hepatocyte nuclear factor 6 [K08026]
- Nr5a2 (100766752): nuclear receptor subfamily 5 group A member 2 isoform X2 [K08027]
- Neurog3 (100764838): neurogenin-3 [K08028]
- 113836349: homeobox protein Nkx-2.2 [K08029]
- 100772326: homeobox protein Nkx-6.1 isoform X2 [K08030]
- Pax6 (100766953): paired box protein Pax-6 isoform X3 [K08031]
- Pax4 (100759964): paired box protein Pax-4 [K08032]
- Neurod1 (100763484): neurogenic differentiation factor 1 [K08033]
- Hnf1b (100771619): hepatocyte nuclear factor 1-beta isoform X1 [K08034]
- Foxa2 (100772660): hepatocyte nuclear factor 3-beta isoform X2 [K08035]
- Hnf1a (100774677): hepatocyte nuclear factor 1-alpha isoform X2 [K08036]
- Hnf4g (100751997): hepatocyte nuclear factor 4-gamma [K08037]
- 113837299: collagen alpha-1(I) chain [K08038]
- Iapp (100771196): islet amyloid polypeptide [K08039]
- Bhlha15 (100768574): class A basic helix-loop-helix protein 15 [K08040]
- Pklr (100755461): pyruvate kinase PKLR isoform X2 [K12406; EC 2.7.1.40]
- Gck (100763110): hexokinase-4 isoform X2 [K12407; EC 2.7.1.2]
- Rfx6 (100774034): DNA-binding protein RFX6 isoform X2 [K19521]
